DNA replication in Albugo candida

Class: Genetic information processing. Proteins placed by automatic annotation (unreviewed entries).

Member: ribonucleoside-diphosphate reductase (EC 1.17.4.1). Genes: BN9_103410 (A0A024GQT9)
  a 2'-deoxyribonucleoside 5'-diphosphate + [thioredoxin]-disulfide + H2O = a ribonucleoside 5'-diphosphate + [thioredoxin]-dithiol [RHEA:23252]
